Gluconeogenesis in Halosimplex carlsbadense 2-9-1

Class: Carbohydrate biosynthesis. Proteins placed by automatic annotation (unreviewed entries).

Member: pyruvate, water dikinase (EC 2.7.9.2). Genes: C475_20782 (M0CC81)
  pyruvate + ATP + H2O = phosphoenolpyruvate + AMP + phosphate + 2 H(+) [RHEA:11364]
Member: glucose-6-phosphate isomerase (EC 5.3.1.9). Genes: pgi (C475_02101, M0D2F4)
  alpha-D-glucose 6-phosphate = beta-D-fructose 6-phosphate [RHEA:11816]
Member: triose-phosphate isomerase (EC 5.3.1.1). Genes: tpiA (C475_15403, M0CK56)
  D-glyceraldehyde 3-phosphate = dihydroxyacetone phosphate [RHEA:18585]
Member: phosphoenolpyruvate carboxykinase (ATP) (EC 4.1.1.49). Genes: C475_11460 (M0CNM9)
  oxaloacetate + ATP = phosphoenolpyruvate + ADP + CO2 [RHEA:18617]
